A KEGG organism pathway
Organism: Kocuria palustris (Prokaryotes > Bacteria > Actinomycetota > Kocuria)
Projected from a reference pathway through KEGG orthologs, so not all of it need apply to this organism.

## Reactions
- Propanoyl-CoA <=> Propenoyl-CoA. Propanoyl-CoA + Oxygen <=> Propenoyl-CoA + Hydrogen peroxide (R12356, EC 1.3.3.6). Catalysed by acyl-CoA oxidase: KPaMU14_08900.
- Propenoyl-CoA <=> 3-Hydroxypropionyl-CoA. 3-Hydroxypropionyl-CoA <=> Propenoyl-CoA + H2O (R03045, EC 4.2.1.17). Catalysed by enoyl-CoA hydratase: KPaMU14_03155; 3-hydroxyacyl-CoA dehydrogenase / enoyl-CoA hydratase / 3-hydroxybutyryl-CoA epimerase: KPaMU14_03930.
- beta-Alanine <=> 3-Oxopropanoate. beta-Alanine + 2-Oxoglutarate <=> 3-Oxopropanoate + L-Glutamate (R00908, EC 2.6.1.19). Catalysed by 4-aminobutyrate aminotransferase: KPaMU14_00665; 4-aminobutyrate aminotransferase / (S)-3-amino-2-methylpropionate transaminase / 5-aminovalerate transaminase: KPaMU14_03985.
- L-Aspartate => beta-Alanine. L-Aspartate <=> beta-Alanine + CO2 (R00489, EC 4.1.1.11). Catalysed by aspartate 1-decarboxylase: KPaMU14_10800.
- 3-Aminopropanal => beta-Alanine. 3-Aminopropanal + NAD+ + H2O <=> beta-Alanine + NADH + H+ (R00904, EC 1.2.1.3). Catalysed by aldehyde dehydrogenase (NAD+): KPaMU14_05335, KPaMU14_05395.
- 4-Aminobutyraldehyde => 4-Aminobutanoate. 4-Aminobutyraldehyde + NAD+ + H2O <=> 4-Aminobutanoate + NADH + H+ (R02549, EC 1.2.1.3). Catalysed by aldehyde dehydrogenase (NAD+): KPaMU14_05335, KPaMU14_05395.

This pathway is beta-Alanine metabolism - Kocuria palustris.
KEGG pathway kpl00410
Class: Metabolism > Metabolism of other amino acids
